Arginine biosynthesis in Syntrophobotulus glycolicus DSM 8271

Genome GCF_000190635.1 (Clostridia); 11 of 12 orthologous groups present.

- ArgA, N-acetylglutamate synthase (COG1246; EC 2.3.1.1): SGLY_RS04775 (WP_013624156.1, 152 aa), SGLY_RS10945 (WP_013625350.1, 152 aa), SGLY_RS11510 (WP_013625445.1, 154 aa)
  L-glutamate + acetyl-CoA = N-acetyl-L-glutamate + CoA + H(+)
- ArgJ, Glutamate N-acetyltransferase (ornithine transacetylase) (COG1364; EC 2.3.1.1;EC 2.3.1.35): SGLY_RS02240 (WP_013623667.1, 411 aa)
  L-glutamate + acetyl-CoA = N-acetyl-L-glutamate + CoA + H(+); N(2)-acetyl-L-ornithine + L-glutamate = N-acetyl-L-glutamate + L-ornithine
- ArgB, N-acetylglutamate kinase (COG0548; EC 2.7.2.8): SGLY_RS02245 (WP_013623668.1, 296 aa)
  N-acetyl-L-glutamate + ATP = N-acetyl-L-glutamyl 5-phosphate + ADP
- ArgC, N-acetyl-gamma-glutamylphosphate reductase (COG0002; EC 1.2.1.38): SGLY_RS02235 (WP_013623666.1, 343 aa), SGLY_RS18115 (WP_169312017.1, 51 aa)
  N-acetyl-L-glutamate 5-semialdehyde + phosphate + NADP(+) = N-acetyl-L-glutamyl 5-phosphate + NADPH + H(+)
- ArgD, Acetylornithine aminotransferase (COG4992; EC 2.6.1.11;EC 2.6.1.17): SGLY_RS02250 (WP_013623669.1, 404 aa)
  N(2)-acetyl-L-ornithine + 2-oxoglutarate = N-acetyl-L-glutamate 5-semialdehyde + L-glutamate; N-succinyl-(2S,6S)-2,6-diaminopimelate + 2-oxoglutarate = (S)-2-succinylamino-6-oxoheptanedioate + L-glutamate
- ArgE, Acetylornithine deacetylase (COG0624; EC 3.5.1.16): SGLY_RS06875 (WP_013624550.1, 436 aa), SGLY_RS06880 (WP_013624551.1, 443 aa), SGLY_RS12835 (WP_013625699.1, 379 aa)
  N(2)-acetyl-L-ornithine + H2O = L-ornithine + acetate
- CarA, Carbamoylphosphate synthase small subunit (COG0505; EC 6.3.5.5): SGLY_RS02255 (WP_013623670.1, 366 aa), SGLY_RS03475 (WP_013623910.1, 365 aa)
  hydrogencarbonate + L-glutamine + 2 ATP + H2O = carbamoyl phosphate + L-glutamate + 2 ADP + phosphate + 2 H(+)
- CarB, Carbamoylphosphate synthase large subunit (COG0458; EC 6.3.5.5): SGLY_RS02260 (WP_013623671.1, 1075 aa), SGLY_RS03480 (WP_013623911.1, 1062 aa)
  hydrogencarbonate + L-glutamine + 2 ATP + H2O = carbamoyl phosphate + L-glutamate + 2 ADP + phosphate + 2 H(+)
- ArgF, Ornithine carbamoyltransferase (COG0078; EC 2.1.3.3): SGLY_RS02305 (WP_013623680.1, 314 aa)
  carbamoyl phosphate + L-ornithine = L-citrulline + phosphate + H(+)
- ArgG, Argininosuccinate synthase (COG0137; EC 6.3.4.5): SGLY_RS02310 (WP_013623681.1, 402 aa)
  L-citrulline + L-aspartate + ATP = 2-(N(omega)-L-arginino)succinate + AMP + diphosphate + H(+)
- ArgH, Argininosuccinate lyase (COG0165; EC 4.3.2.1): SGLY_RS02335 (WP_013623686.1, 459 aa)
  2-(N(omega)-L-arginino)succinate = fumarate + L-arginine
Not found in this genome: ArgD (COG0160)
